# Vesicle trafficking > endocytic trafficking > ESCRT-mediated sorting > ESCRT-II complex > component VPS36

Organism: Capsicum annuum
Source: MapMan bin assignment (PLAZA 5.0)

Genes assigned to this bin (2):
- CAN.G134.53
- CAN.G134.55

Identifier: 22.4.1.2.3
Parent bin: Vesicle trafficking > endocytic trafficking > ESCRT-mediated sorting > ESCRT-II complex
